Protein lipoylation via endogenous pathway in Aliiruegeria haliotis

Class: Protein modification. Proteins placed by automatic annotation (unreviewed entries).

Sub-pathway: protein N(6)-(lipoyl)lysine from octanoyl-[acyl-carrier-protein]
Step 1 of 2: lipoyl(octanoyl) transferase (EC 2.3.1.181). Genes: lipB (CLV78_102179, A0A2T0RV46)
  octanoyl-[ACP] + L-lysyl-[protein] = N(6)-octanoyl-L-lysyl-[protein] + holo-[ACP] + H(+) [RHEA:17665]
Step 2 of 2: lipoyl synthase (EC 2.8.1.8). Genes: lipA (CLV78_101812, A0A2T0RZV0)
  [[Fe-S] cluster scaffold protein carrying a second [4Fe-4S](2+) cluster] + N(6)-octanoyl-L-lysyl-[protein] + 2 oxidized [2Fe-2S]-[ferredoxin] + 2 S-adenosyl-L-methionine + 4 H(+) = [[Fe-S] cluster scaffold protein] + N(6)-[(R)-dihydrolipoyl]-L-lysyl-[protein] + 4 Fe(3+) + 2 hydrogen sulfide + 2 5'-deoxyadenosine + 2 L-methionine + 2 reduced [2Fe-2S]-[ferredoxin] [RHEA:16585]
